# Multi-process regulation > phosphatidylinositol and inositol phosphate system > degradation > 5-phosphatase activities > type-I inositol-polyphosphate 5-phosphatase

Organism: Acer truncatum
Source: MapMan bin assignment (PLAZA 5.0)

Genes assigned to this bin (7):
- Atru.chr12.1120
- Atru.chr13.1996
- Atru.chr4.135
- Atru.chr4.2422
- Atru.chr5.1487
- Atru.chr6.1766
- Atru.chr8.2434

Identifier: 27.5.2.4.1
Parent bin: Multi-process regulation > phosphatidylinositol and inositol phosphate system > degradation > 5-phosphatase activities
